One subsystem of Path2Models BMID000000140964, a genome-scale metabolic model of Vitis vinifera: 11 reactions and 22 genes.
The model assigns no subsystems; reactions are grouped by the KEGG pathway of their KEGG reaction, so a group may be only a fragment of its pathway. Arrows are two-way because the pipeline did not curate directions.

reaction | equation | compartment | EC | gene rule | PMID
Plasmanylcholine 2-acylhydrolase | 1-alkyl-sn-glycero-3-phosphocholine + fatty acid anion <-> 2-acyl-1-alkyl-sn-glycero-3-phosphocholine + H2O | intracellular | 3.1.1.4 | 100243777 or LOC100258980 or LOC100262557 or LOC100267860 | -
Acyl-CoA:1-alkyl-sn-glycero-3-phosphocholine O-acyltransferase | 1-alkyl-sn-glycero-3-phosphocholine + acyl-CoA <-> CoA + 2-acyl-1-alkyl-sn-glycero-3-phosphocholine | intracellular | 2.3.1.23, 2.3.1.63 | LOC100262557 or LOC100267860 or 100243777 or LOC100258980 | -
Acetyl-CoA:1-alkyl-sn-glycero-3-phosphocholine 2-O-acetyltransferase | 1-alkyl-sn-glycero-3-phosphocholine + acetyl-CoA(4-) <-> CoA + 1-alkyl-2-acetyl-sn-glycero-3-phosphocholine | intracellular | 2.3.1.67 | LOC100251254 or LOC100262557 or LOC100267860 | -
1-Alkyl-2-acetyl-sn-glycero-3-phosphocholine acetohydrolase | H(+) + 1-alkyl-sn-glycero-3-phosphocholine + acetate <-> 1-alkyl-2-acetyl-sn-glycero-3-phosphocholine + H2O | intracellular | 3.1.1.47 | LOC100251254 or LOC100262557 or LOC100267860 | -
1-Alkyl-2-acyl-sn-glycero-3-phosphate phosphohydrolase | H2O + 2-Acyl-1-alkyl-sn-glycero-3-phosphate <-> 2 H(+) + phosphate + 1-alkyl-2-acyl-sn-glycerol | intracellular | 3.1.3.4 | LOC100255086 or LOC100266011 | -
CDPethanolamine:1-alkyl-2-acylglycerol ethanolaminephosphotransferase | CDP-ethanolamine(1-) + 1-alkyl-2-acyl-sn-glycerol <-> CMP + 1-alkyl-2-acyl-sn-glycero-3-phosphoethanolamine | intracellular | 2.7.8.1 | LOC100259768 | -
Plasmenylethanolamine 2-acylhydrolase | 1-(alk-1-enyl)-sn-glycero-3-phosphoethanolamine + fatty acid anion <-> 1-(alk-1-enyl)-2-acyl-sn-glycero-3-phosphoethanolamine + H2O | intracellular | 3.1.1.4 | 100243777 or LOC100258980 | -
R07384 | H(+) + 1-(alk-1-enyl)-2-acyl-sn-glycero-3-phosphoethanolamine + CMP <-> 1-O-(alk-1-enyl)-2-O-acylglycerol + CDP-ethanolamine(1-) | intracellular | 2.7.8.1 | LOC100259768 or LOC100244850 or LOC100250203 or LOC100253773 or LOC100267995 | -
Plasmenylethanolamine ethanolamine phosphohydrolase | H(+) + phosphoethanolamine + 1-O-(alk-1-enyl)-2-O-acylglycerol <-> 1-(alk-1-enyl)-2-acyl-sn-glycero-3-phosphoethanolamine + H2O | intracellular | 3.1.4.3 | LOC100244850 or LOC100250203 or LOC100253773 or LOC100267995 or LOC100259768 | -
R07385 | H(+) + 1-(alk-1-enyl)-2-acyl-sn-glycero-3-phosphoethanolamine + H2O <-> ethanolamine + 2-Acyl-1-(1-alkenyl)-sn-glycero-3-phosphate | intracellular | 3.1.4.4 | PLD or LOC100241982 or LOC100242220 or LOC100250490 or LOC100252422 or LOC100252995 or LOC100256679 or LOC100259366 or LOC100261019 or LOC100261987 | -
Acyl-CoA:1-alkenylglycerophosphoethanolamine O-acyltransferase | CoA + 1-(alk-1-enyl)-2-acyl-sn-glycero-3-phosphoethanolamine <-> acyl-CoA + 1-(alk-1-enyl)-sn-glycero-3-phosphoethanolamine | intracellular | 2.3.1.121 | 100243777 or LOC100258980 | -

Genes: LOC100259768, 100243777, LOC100258980, LOC100262557, LOC100267860, LOC100251254, LOC100244850, LOC100250203, LOC100253773, LOC100267995, PLD, LOC100241982, LOC100242220, LOC100250490, LOC100252422, LOC100252995, LOC100256679, LOC100259366, LOC100261019, LOC100261987, LOC100255086, LOC100266011

Subsystem: Ether lipid metabolism